Longevity regulating pathway - multiple species - Cynoglossus semilaevis (tongue sole)
KEGG pathway csem04213
Organism: Cynoglossus semilaevis (tongue sole) (Eukaryotes > Animals > Fishes > other Teleostei)
Projected from a reference pathway through KEGG orthologs, so not all of it need apply to this organism.
Class: Organismal Systems > Aging

Aging is a complex process of accumulation of molecular, cellular, and organ damage, leading to loss of function and increased vulnerability to disease and death. Despite the complexity of aging, recent work has shown that dietary restriction (DR) and genetic down-regulation of nutrient-sensing pathways, namely IIS (insulin/insulin-like growth factor signalling) and TOR (target-of- rapamycin) can substantially increase healthy life span of laboratory model organisms. These nutrient signaling pathways are conserved in various organisms. In worms, flies, and mammals, DR reduces signalling through IIS/TOR pathways, deactivating the PI3K/Akt/TOR intracellular signalling cascade and consequently activating the antiaging FOXO family transcription factor(s). In yeast, the effects of DR on life- span extension are associated with reduced activities of the TOR/Sch9 and Ras/PKA pathways and require the serine-threonine kinase Rim15 and transcription factors Gis1 and Msn2/4. These transcription factors (FOXO, DAF-16, Gis1, and Msn2/4) transactivate genes involved in resistance to oxidative stress, energy metabolism, DNA damage repair, glucose metabolism, autophagy and protection of proteins by chaperones.

Interactions and regulation (reference wiring, genes placed by orthology):
* ins activates insra/103393515 [INSR].
* insra/103393515 [INSR] activates irs4b/irs2b.
* irs4b/irs2b activates pik3cb group (pik3cb, pik3cd, pik3ca, pik3r1, pik3r2, pik3r3b, 103396148 [PIK3CA_B_D], 103394768 [PIK3R1_2_3], 103395817 [PIK3R1_2_3], 103398008 [PIK3R1_2_3]).
* pik3cb group activates Phosphatidylinositol-3,4,5-trisphosphate.
* Phosphatidylinositol-3,4,5-trisphosphate activates akt3b group (akt3b, akt1, 103377652 [AKT], 103387066 [AKT], 103395035 [AKT]).
* akt3b group activates adcy2a group (adcy2a, adcy3b, adcy3a, adcy5, adcy6, adcy7, adcy8, adcy9a, adcy9b, 103396283 [ADCY1], 103399855 [ADCY1], 103394729 [ADCY2], 103384541 [ADCY4], 103384589 [ADCY6], 103380838 [ADCY8]).
* akt3b group inhibits foxo1a group (foxo1a, foxo3a, foxo3b, 103395707 [FOXO1]) by phosphorylation.
* akt3b group activates mtor/rptor/akt1s1 by phosphorylation.
* akt3b group indirectly activates prkaa2 group (prkaa2, prkaa1, prkab2, prkag3b, 103396932 [PRKAB]).
* adcy2a group activates 3',5'-Cyclic AMP.
* 3',5'-Cyclic AMP activates prkacba/prkacaa/prkacbb.
* prkacba/prkacaa/prkacbb inhibits foxo1a group by phosphorylation.
* foxo1a group induces expression of sod2, cat and atg5.
* prkaa2 group inhibits mtor/rptor/akt1s1.
* mtor/rptor/akt1s1 activates rps6kb1/103383966 [RPS6KB]/103395203 [RPS6KB] by phosphorylation.
* igf1/igf3 activates igf1rb.
* igf1rb activates hras/kras/103392975 [KRAS].
* hras/kras/103392975 [KRAS] activates pik3cb group.
* ins/igf1/igf3 activates igf1rb.
* igf1rb activates pik3cb group.
* akt3b group inhibits foxo3a/foxo3b by phosphorylation.
* akt3b group activates mtor/rptor by phosphorylation.
* foxo3a/foxo3b induces expression of sod2/sod1 and hsc70 group (hsc70, 103378288 [HSPA1_6_8], 103393458 [HSPA1_6_8], 103395051 [HSPA1_6_8], 103395053 [HSPA1_6_8], 103395687 [CRYAB]).
* mtor/rptor activates rps6kb1/103383966 [RPS6KB]/103395203 [RPS6KB] by phosphorylation.
* mtor/rptor inhibits eif4ebp2.
* eif4ebp2 induces expression of sod2/sod1 and hsc70 group.
* sirt1 activates foxo1a group.
* prkaa2 group inhibits mtor/rptor.
* hdac2/hdac1 indirectly inhibits sirt1.
* insra/103393515 [INSR] activates pik3cd group (pik3cb, pik3cd, pik3ca, 103396148 [PIK3CA_B_D]).
* pik3cd group activates Phosphatidylinositol-3,4,5-trisphosphate.
* rps6kb1/103383966 [RPS6KB]/103395203 [RPS6KB] inhibits foxa2.
* foxa2 induces expression of sod2 and cat.
* foxo3a/foxo3b induces expression of sod2 and cat.
* sirt1 activates foxo3a/foxo3b.

Genes:
* pik3cb (103378227): phosphatidylinositol 4,5-bisphosphate 3-kinase catalytic subunit beta isoform isoform X1 [K00922; EC 2.7.1.153]
* pik3cd (103385041): phosphatidylinositol 4,5-bisphosphate 3-kinase catalytic subunit delta isoform [K00922; EC 2.7.1.153]
* 103396148: LOW QUALITY PROTEIN: phosphatidylinositol 4,5-bisphosphate 3-kinase catalytic subunit alpha isoform-like [K00922; EC 2.7.1.153]
* pik3ca (103396566): phosphatidylinositol 4,5-bisphosphate 3-kinase catalytic subunit alpha isoform [K00922; EC 2.7.1.153]
* pik3r1 (103390039): phosphatidylinositol 3-kinase regulatory subunit alpha isoform X1 [K02649]
* 103394768: phosphatidylinositol 3-kinase regulatory subunit gamma-like [K02649]
* 103395817: phosphatidylinositol 3-kinase regulatory subunit gamma-like isoform X1 [K02649]
* pik3r2 (103395882): phosphatidylinositol 3-kinase regulatory subunit gamma-like [K02649]
* 103398008: phosphatidylinositol 3-kinase regulatory subunit alpha-like [K02649]
* pik3r3b (103399010): phosphatidylinositol 3-kinase regulatory subunit gamma isoform X1 [K02649]
* hras (103380387): GTPase HRas [K02833]
* 103378288: heat shock cognate 70 kDa protein-like [K03283]
* hsc70 (103388515): heat shock cognate 71 kDa protein-like [K03283]
* 103393458: heat shock 70 kDa protein 1 [K03283]
* 103395051: LOW QUALITY PROTEIN: heat shock cognate 71 kDa protein [K03283]
* 103395053: heat shock cognate 70 kDa protein [K03283]
* clpb (103378554): ATP-dependent Clp protease ATP-binding subunit ClpB [K03695]
* cat (103379953): catalase [K03781; EC 1.11.1.6]
* prkacba (103392208): cAMP-dependent protein kinase catalytic subunit beta isoform X1 [K04345; EC 2.7.11.11]
* prkacaa (103392719): cAMP-dependent protein kinase catalytic subunit alpha isoform X1 [K04345; EC 2.7.11.11]
* prkacbb (103396312): cAMP-dependent protein kinase catalytic subunit beta isoform X1 [K04345; EC 2.7.11.11]
* 103377652: RAC-beta serine/threonine-protein kinase isoform X1 [K04456; EC 2.7.11.1]
* akt3b (103383890): LOW QUALITY PROTEIN: RAC-gamma serine/threonine-protein kinase-like [K04456; EC 2.7.11.1]
* 103387066: RAC-gamma serine/threonine-protein kinase-like isoform X1 [K04456; EC 2.7.11.1]
* akt1 (103388143): RAC-alpha serine/threonine-protein kinase isoform X1 [K04456; EC 2.7.11.1]
* 103395035: RAC-beta serine/threonine-protein kinase-like [K04456; EC 2.7.11.1]
* ins (103395680): insulin [K04526]
* 103393515: insulin receptor-like [K04527; EC 2.7.10.1]
* insra (103396460): insulin receptor-like [K04527; EC 2.7.10.1]
* sod2 (103380966): superoxide dismutase, Fe-Mn family [K04564; EC 1.15.1.1]
* sod1 (103395509): superoxide dismutase, Cu-Zn family [K04565; EC 1.15.1.1]
* rps6kb1 (103377585): ribosomal protein S6 kinase beta-1 [K04688; EC 2.7.11.1]
* 103383966: ribosomal protein S6 kinase beta-2-like [K04688; EC 2.7.11.1]
* 103395203: ribosomal protein S6 kinase beta-1 isoform X1 [K04688; EC 2.7.11.1]
* igf1rb (103379307): insulin-like growth factor 1 receptor [K05087; EC 2.7.10.1]
* igf1 (103382578): insulin-like growth factor I precursor [K05459]
* igf3 (103384875): insulin-like growth factor I [K05459]
* hdac2 (103380629): histone deacetylase 2 [K06067; EC 3.5.1.98]
* hdac1 (103382849): histone deacetylase 1 isoform X1 [K06067; EC 3.5.1.98]
* irs4b (103386201): insulin receptor substrate 2-B-like [K07187]
* irs2b (103392135): insulin receptor substrate 2 [K07187]
* prkaa2 (103376655): 5'-AMP-activated protein kinase catalytic subunit alpha-2 [K07198; EC 2.7.11.31]
* prkaa1 (103390073): 5'-AMP-activated protein kinase catalytic subunit alpha-1 [K07198; EC 2.7.11.31]
* prkab2 (103395985): 5'-AMP-activated protein kinase subunit beta-2 [K07199]
* 103396932: 5'-AMP-activated protein kinase subunit beta-1-like isoform X1 [K07199]
* prkag3b (103391741): 5'-AMP-activated protein kinase subunit gamma-3 isoform X1 [K07200]
* foxo1a (103378152): forkhead box protein O1 [K07201]
* 103395707: LOW QUALITY PROTEIN: forkhead box protein O1-A-like [K07201]
* mtor (103384900): serine/threonine-protein kinase mTOR isoform X1 [K07203; EC 2.7.11.1]
* rptor (103384286): regulatory-associated protein of mTOR [K07204]
* kras (103380146): GTPase KRas isoform X1 [K07827]
* 103392975: GTPase HRas-like [K07827]
* foxa2 (103394779): hepatocyte nuclear factor 3-beta [K08035]
* 103396283: adenylate cyclase type 1-like isoform X1 [K08041; EC 4.6.1.1]
* 103399855: adenylate cyclase type 1-like [K08041; EC 4.6.1.1]
* adcy2a (103388319): adenylate cyclase type 2-like [K08042; EC 4.6.1.1]
* 103394729: adenylate cyclase type 2-like [K08042; EC 4.6.1.1]
* adcy3b (103380791): adenylate cyclase 3 [K08043; EC 4.6.1.1]
* adcy3a (103388741): adenylate cyclase type 3 [K08043; EC 4.6.1.1]
* 103384541: adenylate cyclase type 4-like [K08044; EC 4.6.1.1]
* adcy5 (103391879): adenylate cyclase type 5 [K08045; EC 4.6.1.1]
* 103384589: adenylate cyclase type 6-like isoform X1 [K08046; EC 4.6.1.1]
* adcy6 (103385410): adenylate cyclase type 6 [K08046; EC 4.6.1.1]
* adcy7 (103398552): adenylate cyclase type 2 isoform X2 [K08047; EC 4.6.1.1]
* 103380838: adenylate cyclase type 8-like isoform X2 [K08048; EC 4.6.1.1]
* adcy8 (103396830): adenylate cyclase type 8 isoform X1 [K08048; EC 4.6.1.1]
* adcy9a (103384091): adenylate cyclase type 9-like [K08049; EC 4.6.1.1]
* adcy9b (103393051): adenylate cyclase type 9 isoform X1 [K08049; EC 4.6.1.1]
* atg5 (103388689): autophagy protein 5 [K08339]
* foxo3a (103379355): forkhead box protein O3-like [K09408]
* foxo3b (103380652): forkhead box protein O3 [K09408]
* 103395687: alpha-crystallin B chain [K09542]
* sirt1 (103391355): LOW QUALITY PROTEIN: NAD-dependent protein deacetylase sirtuin-1 [K11411; EC 2.3.1.286]
* akt1s1 (103392853): proline-rich AKT1 substrate 1 [K16184]
* eif4ebp2 (103387244): eukaryotic translation initiation factor 4E binding protein 2 [K18644]
